Glycerophospholipid metabolism - Paracoccus albus
KEGG pathway pals00564
Organism: Paracoccus albus (Prokaryotes > Bacteria > Alphaproteobacteria > Paracoccus)
Projected from a reference pathway through KEGG orthologs, so not all of it need apply to this organism.
Only part of this genome's gene assignments is listed here.
Class: Metabolism > Lipid metabolism

Reactions:
  sn-Glycerol 3-phosphate => 1-Acyl-sn-glycerol 3-phosphate. Acyl phosphate + sn-Glycerol 3-phosphate <=> 1-Acyl-sn-glycerol 3-phosphate + Orthophosphate (R12241, EC 2.3.1.275). Catalysed by acyl phosphate:glycerol-3-phosphate acyltransferase: plsY (PAF20_00890).
  CDP-diacylglycerol => Phosphatidylglycerophosphate. CDP-diacylglycerol + sn-Glycerol 3-phosphate <=> CMP + Phosphatidylglycerophosphate (R01801, EC 2.7.8.5). Catalysed by CDP-diacylglycerol---glycerol-3-phosphate 3-phosphatidyltransferase: pgsA (PAF20_00835).
  Phosphatidylglycerol => Cardiolipin. 2 Phosphatidylglycerol <=> Cardiolipin + Glycerol (R07390, EC 2.7.8.-). Catalysed by cardiolipin synthase A/B: cls (PAF20_07900).
